Isopentenyl diphosphate biosynthesis via mevalonate pathway in Holzapfeliella floricola DSM 23037 = JCM 16512

Class: Isoprenoid biosynthesis. Proteins placed by automatic annotation (unreviewed entries).

Other members. Genes: FC86_GL000854 (A0A0R2DI16), FC86_GL000856 (A0A0R2DI22)
